One subsystem of EMBL GEMs Neptuniibacter marinus ATR 1 1, a genome-scale metabolic model of Neptuniibacter marinus ATR 1 1: 3 reactions and 4 genes.
The model file names no subsystems; reactions are grouped by the subsystem or pathway that their identifiers have in BiGG, VMH, KEGG or MetaCyc, so a group may be only a fragment of its pathway.

1. Pyruvate carboxylase, EC 6.4.1.1
   ATP + Bicarbonate + Pyruvate -> ADP + H+ + Oxaloacetate + Phosphate  (cytosol)
   Genes: WP_067869076.1

2. Pyruvate dehydrogenase (dihydrolipoamide dehydrogenase) reversible, EC 1.8.1.4
   NAD+ + Dihydrolipoamide -> H+ + NADH + Lipoamide  (cytosol)
   Genes: WP_067866711.1 or WP_067867008.1

3. Oxoglutarate dehydrogenase (lipoamide), EC 1.2.4.2
   2-Oxoglutarate + H+ + Lipoamide <-> CO2 + S Succinyldihydrolipoamide  (cytosol)
   Genes: WP_067867004.1

Subsystem: TCA cycle